Organism: Sulfobacillus acidophilus DSM 10332. Proteins placed by automatic annotation (unreviewed entries).

Sub-pathway: phenylpyruvate from prephenate
Step 1 of 1: prephenate dehydratase (EC 4.2.1.51). Genes: pheA (Sulac_1295, G8TVU8)
  prephenate + H(+) = 3-phenylpyruvate + CO2 + H2O [RHEA:21648]

Pathway: L-phenylalanine biosynthesis (amino-acid biosynthesis) in Sulfobacillus acidophilus DSM 10332.
